Pathway: Galactose metabolism - Thermoleophilum album
KEGG pathway talu00052
Organism: Thermoleophilum album (Prokaryotes > Bacteria > Actinomycetota > Thermoleophilum)
Projected from a reference pathway through KEGG orthologs, so not all of it need apply to this organism.
Class: Metabolism > Carbohydrate metabolism

[UDP-Gal biosynthesis, Gal => UDP-Gal (module M00554, complete in this genome)]
1. alpha-D-Galactose => alpha-D-Galactose 1-phosphate. ATP + alpha-D-Galactose <=> ADP + alpha-D-Galactose 1-phosphate (R01092, EC 2.7.1.6). Catalysed by galactokinase: JDY09_06700.
2. alpha-D-Galactose 1-phosphate <=> UDP-alpha-D-galactose. UDP-glucose + alpha-D-Galactose 1-phosphate <=> D-Glucose 1-phosphate + UDP-alpha-D-galactose (R00955, EC 2.7.7.12). Catalysed by UDPglucose--hexose-1-phosphate uridylyltransferase: JDY09_09600.

[Further reactions]
UDP-alpha-D-galactose <=> UDP-glucose. UDP-glucose <=> UDP-alpha-D-galactose (R00291, EC 5.1.3.2). Catalysed by UDP-glucose 4-epimerase: JDY09_04115, JDY09_07890, JDY09_08865.
D-Tagatose 6-phosphate <=> D-Tagatose 1,6-bisphosphate. D-Tagatose 6-phosphate + ATP <=> D-Tagatose 1,6-bisphosphate + ADP (R03236, EC 2.7.1.11, 2.7.1.144). Catalysed by tagatose 6-phosphate kinase: JDY09_06840; ATP-dependent phosphofructokinase / diphosphate-dependent phosphofructokinase: JDY09_06030.
alpha-D-Glucose <=> alpha-D-Glucose 6-phosphate. ATP + alpha-D-Glucose <=> ADP + alpha-D-Glucose 6-phosphate (R01786, EC 2.7.1.2). Catalysed by glucokinase: JDY09_01330, JDY09_06695.

[Modules complete in this genome]
UDP-Gal biosynthesis, Gal => UDP-Gal (M00554)
